MapMan bin: RNA processing > pre-mRNA splicing > U2-type-intron-specific major spliceosome > U2 small nuclear ribonucleoprotein particle (snRNP) > U2AF pre-RNA splicing auxiliary factor heterodimer
Species: Cucumis sativus L.
Database: MapMan bin assignment (PLAZA 5.0)
Identifier: 16.2.1.2.11
Parent bin: RNA processing > pre-mRNA splicing > U2-type-intron-specific major spliceosome > U2 small nuclear ribonucleoprotein particle (snRNP)
Child terms with annotated genes: RNA processing > pre-mRNA splicing > U2-type-intron-specific major spliceosome > U2 small nuclear ribonucleoprotein particle (snRNP) > U2AF pre-RNA splicing auxiliary factor heterodimer > small subunit U2AF1/U2AF35 (3); RNA processing > pre-mRNA splicing > U2-type-intron-specific major spliceosome > U2 small nuclear ribonucleoprotein particle (snRNP) > U2AF pre-RNA splicing auxiliary factor heterodimer > large subunit U2AF2/U2AF65 (1)

RNA processing > pre-mRNA splicing > U2-type-intron-specific major spliceosome > U2 small nuclear ribonucleoprotein particle (snRNP) > U2AF pre-RNA splicing auxiliary factor heterodimer > small subunit U2AF1/U2AF35 (3):
CsaV3_1G014490, CsaV3_4G037710, CsaV3_6G040400

RNA processing > pre-mRNA splicing > U2-type-intron-specific major spliceosome > U2 small nuclear ribonucleoprotein particle (snRNP) > U2AF pre-RNA splicing auxiliary factor heterodimer > large subunit U2AF2/U2AF65 (1):
- CsaV3_6G003130
